Thiamine diphosphate biosynthesis in Xaviernesmea oryzae

Class: Cofactor biosynthesis. Proteins placed by automatic annotation (unreviewed entries).

Sub-pathway: thiamine phosphate from 4-amino-2-methyl-5-diphosphomethylpyrimidine and 4-methyl-5-(2-phosphoethyl)-thiazole
Step 1 of 1: thiamine phosphate synthase (EC 2.5.1.3). Genes: BJF93_13250 (A0A1Q9AR79)
  2-(2-carboxy-4-methylthiazol-5-yl)ethyl phosphate + 4-amino-2-methyl-5-(diphosphooxymethyl)pyrimidine + 2 H(+) = thiamine phosphate + CO2 + diphosphate [RHEA:47848]
  2-[(2R,5Z)-2-carboxy-4-methylthiazol-5(2H)-ylidene]ethyl phosphate + 4-amino-2-methyl-5-(diphosphooxymethyl)pyrimidine + 2 H(+) = thiamine phosphate + CO2 + diphosphate [RHEA:47844]
  4-methyl-5-(2-phosphooxyethyl)-thiazole + 4-amino-2-methyl-5-(diphosphooxymethyl)pyrimidine + H(+) = thiamine phosphate + diphosphate [RHEA:22328]

Not placed at a step:
Member: phosphomethylpyrimidine synthase (EC 4.1.99.17). Genes: thiC (BJF93_13270, A0A1Q9AR13)
  5-amino-1-(5-phospho-beta-D-ribosyl)imidazole + S-adenosyl-L-methionine = 4-amino-2-methyl-5-(phosphooxymethyl)pyrimidine + CO + 5'-deoxyadenosine + formate + L-methionine + 3 H(+) [RHEA:24840]
Member: thiazole synthase (EC 2.8.1.10). Genes: thiG (BJF93_13255, A0A1Q9AR20)
  [ThiS sulfur-carrier protein]-C-terminal-Gly-aminoethanethioate + 2-iminoacetate + 1-deoxy-D-xylulose 5-phosphate = [ThiS sulfur-carrier protein]-C-terminal Gly-Gly + 2-[(2R,5Z)-2-carboxy-4-methylthiazol-5(2H)-ylidene]ethyl phosphate + 2 H2O + H(+) [RHEA:26297]
Other members. Genes: BJF93_13265 (A0A1Q9AQZ0), BJF93_13245 (A0A1Q9ARK1)
